One subsystem of Gut microbiome atlas model msp_1984, a genome-scale metabolic model of unclassified Muribaculaceae (metagenomic species pangenome msp_1984): 15 reactions.
The model file names no subsystems; reactions are grouped by the subsystem or pathway that their identifiers have in BiGG, VMH, KEGG or MetaCyc, so a group may be only a fragment of its pathway.

- H2O + 2 NAD + UDP-glucose → 2 NADH + 3 H+ + UDPglucuronate in the cytosol. UDPglucose:NAD+ oxidoreductase (EC 1.1.1.22), no gene assigned.
- Xylose ⇌ D-Lyxulose in the cytosol. D-Xylose ketol-isomerase (EC 5.3.1.5), no gene assigned.
- ATP + D-Lyxulose → ADP + D-Xylulose5-phosphate in the cytosol. ATP:D-xylulose 5-phosphotransferase (EC 2.7.1.17), no gene assigned.
- L-ribulose-5-phosphate ⇌ D-Xylulose5-phosphate in the cytosol. L-ribulose-5-phosphate 4-epimerase (EC 5.1.3.4), no gene assigned.
- ATP + D-Ribulose → ADP + D-Ribulose5-phosphate in the cytosol. ATP:D-ribulose 5-phosphotransferase (EC 2.7.1.16, 2.7.1.47), no gene assigned.
- D-Altronate → H2O + 2-keto-3-deoxygluconate in the cytosol. D-Altronate hydro-lyase (EC 4.2.1.7), no gene assigned.
- L-Arabinose ⇌ L-Ribulose in the cytosol. L-Arabinose ketol-isomerase (EC 5.3.1.4), no gene assigned.
- ATP + L-Ribulose → ADP + L-ribulose-5-phosphate in the cytosol. ATP:L-ribulose 5-phosphotransferase (EC 2.7.1.16), no gene assigned.
- ATP + L-Lyxulose ⇌ ADP + L-Xylulose 1-phosphate in the cytosol. ATP:L-rhamnulose 1-phosphotransferase (EC 2.7.1.5), no gene assigned.
- NAD + D-Altronate ⇌ NADH + H+ + D-Tagaturonate in the cytosol. D-Altronate:NAD+ 3-oxidoreductase (EC 1.1.1.58), no gene assigned.
- D-Galacturonate ⇌ D-Tagaturonate in the cytosol. D-Galacturonate ketol-isomerase (EC 5.3.1.12), no gene assigned.
- D-Mannonate → H2O + 2-keto-3-deoxygluconate in the cytosol. D-mannonate hydro-lyase (EC 4.2.1.8), no gene assigned.
- H2O + Digalacturonate → 2 D-Galacturonate in the cytosol. rxn05122 (EC 3.2.1.67), no gene assigned.
- H2O + Glucuronide → Alcohol + Glucuronate in the cytosol. beta-D-Glucuronoside glucuronosohydrolase (EC 3.2.1.31), no gene assigned.
- Glucuronate ⇌ D-Fructuronate in the cytosol. D-Glucuronate ketol-isomerase (EC 5.3.1.12), no gene assigned.

Subsystem: Pentose and glucuronate interconversions